Riboflavin biosynthesis in Cryoendolithus antarcticus

Class: Cofactor biosynthesis. Proteins placed by automatic annotation (unreviewed entries).

Sub-pathway: riboflavin from 2-hydroxy-3-oxobutyl phosphate and 5-amino-6-(D-ribitylamino)uracil
Step 1 of 2: 6,7-dimethyl-8-ribityllumazine synthase (EC 2.5.1.78). Genes: B0A48_07028 (A0A1V8T7V3), B0A48_02593 (A0A1V8TP21)
  (2S)-2-hydroxy-3-oxobutyl phosphate + 5-amino-6-(D-ribitylamino)uracil = 6,7-dimethyl-8-(1-D-ribityl)lumazine + phosphate + 2 H2O + H(+) [RHEA:26152]

Not placed at a step:
Other members. Genes: B0A48_10600 (A0A1V8SYA7), B0A48_01450 (A0A1V8TPU4)
